# Valine, leucine and isoleucine degradation - Pseudoduganella chitinolytica
KEGG pathway tct00280
Organism: Pseudoduganella chitinolytica (Prokaryotes > Bacteria > Betaproteobacteria > Pseudoduganella)
Genes are placed on KEGG's reference pathway by orthology. The organism may not use every step.
Class: Metabolism > Amino acid metabolism

[Leucine degradation, leucine => acetoacetate + acetyl-CoA (module M00036, partly present)]
(1) L-Leucine <=> 4-Methyl-2-oxopentanoate. L-Leucine + 2-Oxoglutarate <=> 4-Methyl-2-oxopentanoate + L-Glutamate (R01090, EC 2.6.1.42). Catalysed by branched-chain amino acid aminotransferase: PX653_12000.
(2) 4-Methyl-2-oxopentanoate + Enzyme N6-(lipoyl)lysine => [Dihydrolipoyllysine-residue (2-methylpropanoyl)transferase] S-(3-methylbutanoyl)dihydrolipoyllysine. Reaction R07601 then R07602. No gene is listed for this step.
(3) [Dihydrolipoyllysine-residue (2-methylpropanoyl)transferase] S-(3-methylbutanoyl)dihydrolipoyllysine => 3-Methylbutanoyl-CoA + Enzyme N6-(dihydrolipoyl)lysine. Reaction R04097. No gene is listed for this step.
(4) Enzyme N6-(dihydrolipoyl)lysine => Enzyme N6-(lipoyl)lysine. Enzyme N6-(dihydrolipoyl)lysine + NAD+ <=> Enzyme N6-(lipoyl)lysine + NADH + H+ (R07618, EC 1.8.1.4). Catalysed by dihydrolipoyl dehydrogenase: lpdA (PX653_01510), PX653_22475, lpdA (PX653_27390).
(5) From the product of step 3: 3-Methylbutanoyl-CoA => 3-Methylcrotonyl-CoA. 3-Methylbutanoyl-CoA + FAD <=> 3-Methylcrotonyl-CoA + FADH2 (R04095, EC 1.3.8.4, 1.3.8.7). Catalysed by acyl-CoA dehydrogenase: PX653_08605, PX653_20100, PX653_26460; isovaleryl-CoA dehydrogenase: PX653_22210.
(6) 3-Methylcrotonyl-CoA => 3-Methylglutaconyl-CoA. ATP + 3-Methylcrotonyl-CoA + HCO3- <=> ADP + Orthophosphate + 3-Methylglutaconyl-CoA (R04138, EC 6.4.1.4). Catalysed by 3-methylcrotonyl-CoA carboxylase beta subunit: PX653_22030.
(7) 3-Methylglutaconyl-CoA <=> (S)-3-Hydroxy-3-methylglutaryl-CoA. (S)-3-Hydroxy-3-methylglutaryl-CoA <=> 3-Methylglutaconyl-CoA + H2O (R02085, EC 4.2.1.18). Catalysed by methylglutaconyl-CoA hydratase: PX653_22025.
(8) (S)-3-Hydroxy-3-methylglutaryl-CoA => Acetoacetate. (S)-3-Hydroxy-3-methylglutaryl-CoA <=> Acetyl-CoA + Acetoacetate (R01360, EC 4.1.3.4). Catalysed by hydroxymethylglutaryl-CoA lyase: PX653_21980.

[Further reactions]
(S)-2-Methylbutanoyl-CoA => 2-Methylbut-2-enoyl-CoA. (S)-2-Methylbutanoyl-CoA + Acceptor <=> 2-Methylbut-2-enoyl-CoA + Reduced acceptor (R03172, EC 1.3.8.1, 1.3.8.7). Catalysed by butyryl-CoA dehydrogenase: PX653_22190; acyl-CoA dehydrogenase: PX653_08605, PX653_20100, PX653_26460.
2-Methylacetoacetyl-CoA => Propanoyl-CoA + Acetyl-CoA. Propanoyl-CoA + Acetyl-CoA <=> CoA + 2-Methylacetoacetyl-CoA (R00927, EC 2.3.1.16). Catalysed by acetyl-CoA acyltransferase: PX653_07445, PX653_24915, PX653_26390.
Acetyl-CoA <=> Acetoacetyl-CoA. 2 Acetyl-CoA <=> CoA + Acetoacetyl-CoA (R00238, EC 2.3.1.16, 2.3.1.9). Catalysed by acetyl-CoA C-acetyltransferase: PX653_07445, PX653_26390, PX653_20760, PX653_22200, PX653_24760; acetyl-CoA acyltransferase: PX653_07445, PX653_24915, PX653_26390.
2-Methylpropanoyl-CoA => 2-Methylprop-2-enoyl-CoA. 2-Methylpropanoyl-CoA + Acceptor <=> 2-Methylprop-2-enoyl-CoA + Reduced acceptor (R02661, EC 1.3.8.1, 1.3.8.7). Catalysed by butyryl-CoA dehydrogenase: PX653_22190; acyl-CoA dehydrogenase: PX653_08605, PX653_20100, PX653_26460.
(S)-Methylmalonate semialdehyde => Methylmalonate. (S)-Methylmalonate semialdehyde + NAD+ + H2O <=> Methylmalonate + NADH + H+ (R03869, EC 1.2.1.3). Catalysed by aldehyde dehydrogenase (NAD+): PX653_15445, PX653_26440.
Acetoacetate <=> Acetoacetyl-CoA. Succinyl-CoA + Acetoacetate <=> Succinate + Acetoacetyl-CoA (R00410, EC 2.8.3.5). Catalysed by 3-oxoacid CoA-transferase subunit A: PX653_04765; 3-oxoacid CoA-transferase subunit B: PX653_04770.
L-Valine <=> 3-Methyl-2-oxobutanoic acid. L-Valine + 2-Oxoglutarate <=> 3-Methyl-2-oxobutanoic acid + L-Glutamate (R01214, EC 2.6.1.42). Catalysed by branched-chain amino acid aminotransferase: PX653_12000.
2-Methyl-3-oxopropanoate => Propanoyl-CoA. 2-Methyl-3-oxopropanoate + CoA + NAD+ <=> Propanoyl-CoA + CO2 + NADH + H+ (R00922, EC 1.2.1.27). Catalysed by malonate-semialdehyde dehydrogenase (acetylating) / methylmalonate-semialdehyde dehydrogenase: PX653_15375.
L-Isoleucine <=> (S)-3-Methyl-2-oxopentanoic acid. L-Isoleucine + 2-Oxoglutarate <=> (S)-3-Methyl-2-oxopentanoic acid + L-Glutamate (R02199, EC 2.6.1.42). Catalysed by branched-chain amino acid aminotransferase: PX653_12000.
L-3-Aminoisobutanoate <=> (S)-Methylmalonate semialdehyde. L-Alanine + (S)-Methylmalonate semialdehyde <=> Pyruvate + L-3-Aminoisobutanoate (R04187, EC 2.6.1.18). Catalysed by beta-alanine--pyruvate transaminase: PX653_15385.
